# Leptospirillum ferrooxidans C2-3

Carbohydrate-active enzymes of this genome, by CAZy family (locus or protein name [GenBank protein]).
Taxonomy ID: 1162668
Lineage: cellular organisms; Bacteria; Pseudomonadati; Nitrospirota; Nitrospiria; Nitrospirales; Nitrospiraceae; Leptospirillum; Leptospirillum sp. Group I; Leptospirillum ferrooxidans
Glycoside Hydrolases (GH) in 19 proteins; GlycosylTransferases (GT) in 48 proteins; Carbohydrate Esterases (CE) in 4 proteins; Carbohydrate-Binding Modules (CBM) in 2 proteins

GH3 (1): LFE_2003 [BAM07678.1]
GH13 (4): LFE_1033 [BAM06736.1]; LFE_1036 [BAM06739.1]; LFE_1034 [BAM06737.1]; LFE_1035 [BAM06738.1]
GH15 (2): LFE_0743 [BAM06458.1]; LFE_0745 [BAM06460.1]
GH23 (2): LFE_1715 [BAM07395.1]; LFE_2011 [BAM07686.1]
GH23+CBM50+CBM50 (1): LFE_1103 [BAM06796.1]
GH57 (3): LFE_2204 [BAM07877.1]; LFE_2205 [BAM07878.1]; LFE_2208 [BAM07881.1]
GH166 (2): LFE_0777 [BAM06492.1]; LFE_2238 [BAM07910.1]
GH176 (1): LFE_0965 [BAM06669.1]
GHnc (2): LFE_0551 [BAM06267.1]; LFE_2254 [BAM07926.1]
GT2 (13): LFE_1346 [BAM07029.1]; LFE_1353 [BAM07036.1]; LFE_1377 [BAM07060.1]; LFE_1410 [BAM07093.1]; LFE_1430 [BAM07113.1]; LFE_1434 [BAM07117.1]; LFE_2245 [BAM07917.1]; LFE_2252 [BAM07924.1]; LFE_2260 [BAM07932.1]; LFE_2261 [BAM07933.1]; LFE_2265 [BAM07937.1]; LFE_1376 [BAM07059.1]; LFE_1431 [BAM07114.1]
GT4 (7): LFE_0780 [BAM06495.1]; LFE_0916 [BAM06620.1]; LFE_1344 (WbbX) [BAM07027.1]; LFE_2251 [BAM07923.1]; LFE_1423 [BAM07106.1]; LFE_2088 [BAM07761.1]; LFE_2242 [BAM07914.1]
GT4+CE4 (1): LFE_2250 [BAM07922.1]
GT5 (1): LFE_1099 [BAM06792.1]
GT9 (9): LFE_0407 [BAM06128.1]; LFE_1411 [BAM07094.1]; LFE_1425 [BAM07108.1]; LFE_1426 [BAM07109.1]; LFE_1429 [BAM07112.1]; LFE_1441 [BAM07124.1]; LFE_1442 [BAM07125.1]; LFE_2085 [BAM07758.1]; LFE_2087 [BAM07760.1]
GT19 (1): LFE_1447 (LpxB) [BAM07130.1]
GT20 (1): LFE_0915 [BAM06619.1]
GT26 (1): LFE_1348 [BAM07031.1]
GT28 (2): LFE_1921 [BAM07599.1]; LFE_1787 (MurG) [BAM07466.1]
GT30 (1): LFE_1445 [BAM07128.1]
GT35 (2): LFE_1154 [BAM06845.1]; LFE_1816 [BAM07494.1]
GT51 (2): LFE_2069 [BAM07743.1]; LFE_0051 [BAM05781.1]
GT111 (1): LFE_2263 [BAM07935.1]
GT119 (2): LFE_2163 (RodA) [BAM07836.1]; LFE_1788 (FtsW) [BAM07467.1]
GT121 (2): LFE_2249 [BAM07921.1]; LFE_1418 [BAM07101.1]
GTnc (2): LFE_1433 [BAM07116.1]; LFE_2262 [BAM07934.1]
CE4 (1): LFE_1424 [BAM07107.1]
CE11 (1): LFE_2375 [BAM08046.1]
CE21 (1): LFE_0782 [BAM06497.1]
CBM48+GH13 (1): LFE_1032 [BAM06735.1]